Alanine and aspartate metabolism in Desulfitobacterium hafniense DP7
Subsystem of AGORA2 Desulfitobacterium hafniense DP7, a genome-scale metabolic model of Desulfitobacterium hafniense DP7, version 2.01. It holds 9 reactions and 11 genes.

1. Alanine glyoxylate aminotransferase (irreversible) (AGTi), EC 2.6.1.44
   L-alanine + glyoxylate => Glycine + Pyruvate  (cytosol)
   Genes: HMPREF0322_RS16950 and unknown gene
   MetaNetX MNXR574

2. Alanine dehydrogenase (EC 1.4.1.1) (ALAD_R)
   L-alanine + Water + Nicotinamide adenine dinucleotide <=> proton + Nicotinamide adenine dinucleotide - reduced + Ammonium + Pyruvate  (cytosol)
   Genes: HMPREF0322_RS15455
   MetaNetX MNXR81648

3. Alanine Racemase (ALAR), EC 5.1.1.1
   L-alanine <=> D-alanine  (cytosol)
   Genes: HMPREF0322_RS18745 or HMPREF0322_RS24070
   Rhea 20252; KEGG R00401; MetaNetX MNXR95693

4. D-alanine--D-alanine ligase (EC 6.3.2.4) (ALAALA)
   2 D-alanine + ATP => ADP + D-Alanyl-D-alanine + proton + hydrogenphosphate  (cytosol)
   MetaNetX MNXR614

5. L-Asparagine Amidohydrolase / Cyanoamino Acid Metabolism / Nitrogen Metabolism Ec:3.5.1.1 Ec:3.5.1.38 (r0127)
   L-asparagine + Water => L-aspartate + Ammonium  (cytosol)
   Genes: HMPREF0322_RS12925
   MetaNetX MNXR81754

6. Argininosuccinate Synthase (ARGSS), EC 6.3.4.5
   L-aspartate + ATP + L-citrulline => AMP + N(omega)-(L-Arginino)succinate + proton + Diphosphate  (cytosol)
   Genes: HMPREF0322_RS02170
   Rhea 10935; KEGG R01954; MetaNetX MNXR95949

7. Argininosuccinate Lyase (ARGSL), EC 4.3.2.1
   N(omega)-(L-Arginino)succinate <=> L-arginine + Fumarate  (cytosol)
   Genes: HMPREF0322_RS02165
   Rhea 24023; KEGG R01086; MetaNetX MNXR95948

8. L-aspartase (ASPT), EC 4.3.1.1
   L-aspartate => Fumarate + Ammonium  (cytosol)
   Genes: HMPREF0322_RS22290
   Rhea 16604; KEGG R00490; MetaNetX MNXR96099

9. Aspartate Transaminase (ASPTA), EC 2.6.1.1
   2-Oxoglutarate + L-aspartate <=> L-glutamate + Oxaloacetate  (cytosol)
   Genes: HMPREF0322_RS10710 or HMPREF0322_RS16605 or HMPREF0322_RS17025
   Rhea 21827; KEGG R00355; MetaNetX MNXR96079

Genes: HMPREF0322_RS16950, HMPREF0322_RS15455, HMPREF0322_RS18745, HMPREF0322_RS24070, HMPREF0322_RS02165, HMPREF0322_RS02170, HMPREF0322_RS22290, HMPREF0322_RS10710, HMPREF0322_RS16605, HMPREF0322_RS17025, HMPREF0322_RS12925